L-methionine biosynthesis via de novo pathway in Georgenia muralis

Class: Amino-acid biosynthesis. Proteins placed by automatic annotation (unreviewed entries).

Sub-pathway: L-homocysteine from O-succinyl-L-homoserine
Step 1 of 1. Genes: metZ (EDD32_2871, A0A3N4Z8W5)
  O-succinyl-L-homoserine + hydrogen sulfide = L-homocysteine + succinate [RHEA:27826]

Sub-pathway: L-homoserine from L-aspartate
Step 1 of 3: aspartate kinase (EC 2.7.2.4). Genes: EDD32_1599 (A0A3N4Z7H3)
  L-aspartate + ATP = 4-phospho-L-aspartate + ADP [RHEA:23776]
Step 2 of 3: aspartate-semialdehyde dehydrogenase (EC 1.2.1.11). Genes: asd (EDD32_1600, A0A3N5A5U7)
  L-aspartate 4-semialdehyde + phosphate + NADP(+) = 4-phospho-L-aspartate + NADPH + H(+) [RHEA:24284]
Step 3 of 3: homoserine dehydrogenase (EC 1.1.1.3). Genes: EDD32_0215 (A0A3N4YZE3)
  L-homoserine + NAD(+) = L-aspartate 4-semialdehyde + NADH + H(+) [RHEA:15757]
  L-homoserine + NADP(+) = L-aspartate 4-semialdehyde + NADPH + H(+) [RHEA:15761]

Sub-pathway: L-methionine from L-homocysteine (MetH route)
Step 1 of 1: methionine synthase (EC 2.1.1.13). Genes: EDD32_1345 (A0A3N4Z554)
  (6S)-5-methyl-5,6,7,8-tetrahydrofolate + L-homocysteine = (6S)-5,6,7,8-tetrahydrofolate + L-methionine [RHEA:11172]

Sub-pathway: O-acetyl-L-homoserine from L-homoserine
Step 1 of 1: homoserine O-acetyltransferase (EC 2.3.1.31). Genes: metXA (EDD32_1850, A0A3N4Z837)
  L-homoserine + acetyl-CoA = O-acetyl-L-homoserine + CoA [RHEA:13701]
